MapMan bin: Cytoskeleton organisation > microfilament network > myosin microfilament-based motor protein activities
Species: Vanilla planifolia
Database: MapMan bin assignment (PLAZA 5.0)
Identifier: 20.2.4
Parent bin: Cytoskeleton organisation > microfilament network
Child terms with annotated genes: Cytoskeleton organisation > microfilament network > myosin microfilament-based motor protein activities > class XI myosin (7); Cytoskeleton organisation > microfilament network > myosin microfilament-based motor protein activities > class VIII myosin (3); Cytoskeleton organisation > microfilament network > myosin microfilament-based motor protein activities > myosin receptor (MyoB) (4); Cytoskeleton organisation > microfilament network > myosin microfilament-based motor protein activities > myosin adaptor protein (MadA) (6); Cytoskeleton organisation > microfilament network > myosin microfilament-based motor protein activities > myosin adaptor protein (MadB) (3)

Cytoskeleton organisation > microfilament network > myosin microfilament-based motor protein activities > class XI myosin (7):
- HPP92_025956
- HPP92_022075
- HPP92_004151
- HPP92_011253
- HPP92_023508
- HPP92_002764
- HPP92_022604

Cytoskeleton organisation > microfilament network > myosin microfilament-based motor protein activities > class VIII myosin (3):
HPP92_016556, HPP92_012355, HPP92_022656

Cytoskeleton organisation > microfilament network > myosin microfilament-based motor protein activities > myosin receptor (MyoB) (4):
- HPP92_004162
- HPP92_016635
- HPP92_026341
- HPP92_009442

Cytoskeleton organisation > microfilament network > myosin microfilament-based motor protein activities > myosin adaptor protein (MadA) (6):
HPP92_000778, HPP92_003484, HPP92_017908, HPP92_018080, HPP92_026803, HPP92_026882

Cytoskeleton organisation > microfilament network > myosin microfilament-based motor protein activities > myosin adaptor protein (MadB) (3):
HPP92_019926, HPP92_001210, HPP92_012756
